A KEGG organism pathway
Organism: Leucobacter aridicollis (Prokaryotes > Bacteria > Actinomycetota > Leucobacter)
Derived from the reference map by orthology, which does not show that the pathway is active here.

Reaction sequence 1
1. L-Serine <=> O-Acetyl-L-serine. L-Serine + Acetyl-CoA <=> O-Acetyl-L-serine + CoA (R00586, EC 2.3.1.30). Catalysed by serine O-acetyltransferase: cysE (KI794_12025).
2. O-Acetyl-L-serine + Hydrogen sulfide => L-Cysteine. O-Acetyl-L-serine + Hydrogen sulfide <=> L-Cysteine + Acetate (R00897, EC 2.5.1.47). Catalysed by cysteine synthase: cysK (KI794_12020).

Reaction sequence 2 (genes listed for only part of it)
1. L-Aspartate => 4-Phospho-L-aspartate. ATP + L-Aspartate <=> ADP + 4-Phospho-L-aspartate (R00480, EC 2.7.2.4). Catalysed by aspartate kinase: KI794_02145.
2. 4-Phospho-L-aspartate => L-Aspartate 4-semialdehyde. L-Aspartate 4-semialdehyde + Orthophosphate + NADP+ <=> 4-Phospho-L-aspartate + NADPH + H+ (R02291, EC 1.2.1.11). Catalysed by aspartate-semialdehyde dehydrogenase: KI794_02150.
3. L-Aspartate 4-semialdehyde <=> L-Homoserine. L-Homoserine + NAD+ <=> L-Aspartate 4-semialdehyde + NADH + H+ (R01773, EC 1.1.1.3). Catalysed by homoserine dehydrogenase: KI794_12095. Alternatively: L-Homoserine + NADP+ <=> L-Aspartate 4-semialdehyde + NADPH + H+ (R01775, EC 1.1.1.3). Catalysed by homoserine dehydrogenase: KI794_12095.
4. L-Homoserine <=> O-Succinyl-L-homoserine. Succinyl-CoA + L-Homoserine <=> CoA + O-Succinyl-L-homoserine (R01777, EC 2.3.1.46). Catalysed by homoserine O-acetyltransferase/O-succinyltransferase: KI794_05480.
5. O-Succinyl-L-homoserine => L-Cystathionine. Reaction R03260. No gene is listed for this step.
6. From the product of step 3: L-Homoserine => O-Phospho-L-homoserine. ATP + L-Homoserine <=> ADP + O-Phospho-L-homoserine (R01771, EC 2.7.1.39). Catalysed by homoserine kinase: KI794_12090.
7. O-Phospho-L-homoserine => L-Cystathionine. Reaction R13363. No gene is listed for this step.
8. L-Cystathionine => L-Homocysteine. L-Cystathionine + H2O <=> L-Homocysteine + Ammonia + Pyruvate (R01286, EC 4.4.1.13). Catalysed by cysteine-S-conjugate beta-lyase: KI794_01390, KI794_14945.
9. L-Homocysteine => L-Methionine. 5-Methyltetrahydropteroyltri-L-glutamate + L-Homocysteine <=> Tetrahydropteroyltri-L-glutamate + L-Methionine (R04405, EC 2.1.1.14). Catalysed by 5-methyltetrahydropteroyltriglutamate--homocysteine methyltransferase: metE (KI794_10895), KI794_14305.

Reaction sequence 3 (genes listed for only part of it)
1. L-Methionine => S-Adenosyl-L-methionine. Orthophosphate + Diphosphate + S-Adenosyl-L-methionine <=> ATP + L-Methionine + H2O (R00177, EC 2.5.1.6). Catalysed by S-adenosylmethionine synthetase: metK (KI794_06950).
2. S-Adenosyl-L-methionine => S-Adenosyl-L-homocysteine. Reaction R04858. No gene is listed for this step.
3. S-Adenosyl-L-homocysteine => L-Homocysteine. S-Adenosyl-L-homocysteine + H2O <=> Adenosine + L-Homocysteine (R00192, EC 3.13.2.1). Catalysed by adenosylhomocysteinase: KI794_09725, KI794_09730.
4. L-Serine + L-Homocysteine => L-Cystathionine. Reaction R01290. No gene is listed for this step.

Further reactions
* S-Ribosyl-L-homocysteine => L-Homocysteine. S-Ribosyl-L-homocysteine <=> (S)-4,5-Dihydroxypentane-2,3-dione + L-Homocysteine (R01291, EC 4.4.1.21). Catalysed by S-ribosylhomocysteine lyase: KI794_02655.
* Methanethiol => L-Methionine. O-Acetyl-L-homoserine + Methanethiol <=> L-Methionine + Acetate (R00651, EC 2.5.1.49). Catalysed by O-acetylhomoserine (thiol)-lyase: KI794_01385, KI794_05485.
* 5'-Methylthioadenosine => 5'-S-Methyl-5'-thioinosine. 5'-Methylthioadenosine + H2O <=> 5'-S-Methyl-5'-thioinosine + Ammonia (R09660, EC 3.5.4.31). Catalysed by 5-methylthioadenosine/S-adenosylhomocysteine deaminase: KI794_02640.
* S-Inosyl-L-homocysteine => S-Adenosyl-L-homocysteine. S-Adenosyl-L-homocysteine + H2O <=> S-Inosyl-L-homocysteine + Ammonia (R00193, EC 3.5.4.28). Catalysed by 5-methylthioadenosine/S-adenosylhomocysteine deaminase: KI794_02640.
* L-Homoserine => O-Acetyl-L-homoserine. Acetyl-CoA + L-Homoserine <=> CoA + O-Acetyl-L-homoserine (R01776, EC 2.3.1.31). Catalysed by homoserine O-acetyltransferase/O-succinyltransferase: KI794_05480.
* O-Acetyl-L-homoserine => L-Homocysteine. O-Acetyl-L-homoserine + Hydrogen sulfide <=> L-Homocysteine + Acetate (R01287, EC 2.5.1.49). Catalysed by O-acetylhomoserine (thiol)-lyase: KI794_01385, KI794_05485.
* O-Acetyl-L-homoserine => L-Homocysteine. O-Acetyl-L-homoserine + Thiosulfate + Thioredoxin + H+ <=> L-Homocysteine + Sulfite + Thioredoxin disulfide + Acetate (R02026). Catalysed by O-acetylhomoserine (thiol)-lyase: KI794_01385, KI794_05485.
* 2-Oxobutanoate <=> (S)-2-Aminobutanoate. (S)-2-Aminobutanoate + 2-Oxoglutarate <=> 2-Oxobutanoate + L-Glutamate (R10991, EC 2.6.1.42). Catalysed by branched-chain amino acid aminotransferase: KI794_06625.
* L-Cysteine <=> Pyruvate. L-Cysteine + H2O <=> Hydrogen sulfide + Pyruvate + Ammonia (R00782, EC 4.4.1.13). Catalysed by cysteine-S-conjugate beta-lyase: KI794_01390, KI794_14945.
* 3-Sulfino-L-alanine => 3-Sulfinylpyruvate. 3-Sulfino-L-alanine + 2-Oxoglutarate <=> 3-Sulfinylpyruvate + L-Glutamate (R02619, EC 2.6.1.1). Catalysed by aspartate aminotransferase: KI794_13745.
* Mercaptopyruvate => Pyruvate. Mercaptopyruvate + Thioredoxin <=> Hydrogen sulfide + Pyruvate + Thioredoxin disulfide (R03105, EC 2.8.1.2). Catalysed by thiosulfate/3-mercaptopyruvate sulfurtransferase: KI794_00295.
* L-Cysteine <=> Mercaptopyruvate. L-Cysteine + 2-Oxoglutarate <=> Mercaptopyruvate + Glutamate (R00896, EC 2.6.1.1). Catalysed by aspartate aminotransferase: KI794_13745.
* L-Cysteate <=> 3-Sulfopyruvate. L-Cysteate + 2-Oxoglutarate <=> 3-Sulfopyruvate + L-Glutamate (R02433, EC 2.6.1.1). Catalysed by aspartate aminotransferase: KI794_13745.
* L-Cystine => Thiocysteine. L-Cystine + H2O <=> Pyruvate + Ammonia + Thiocysteine (R02408, EC 4.4.1.13). Catalysed by cysteine-S-conjugate beta-lyase: KI794_01390, KI794_14945.
* L-Serine => Dehydroalanine. L-Serine <=> Dehydroalanine + H2O (R00590, EC 4.3.1.17). Catalysed by L-serine dehydratase: KI794_04890.
* O-Phospho-L-serine <=> 3-Phosphonooxypyruvate. O-Phospho-L-serine + 2-Oxoglutarate <=> 3-Phosphonooxypyruvate + L-Glutamate (R04173, EC 2.6.1.52). Catalysed by phosphoserine aminotransferase: KI794_11870, KI794_13135.
* 3-Phosphonooxypyruvate <=> 3-Phospho-D-glycerate. 3-Phospho-D-glycerate + NAD+ <=> 3-Phosphonooxypyruvate + NADH + H+ (R01513, EC 1.1.1.95). Catalysed by D-3-phosphoglycerate dehydrogenase / 2-oxoglutarate reductase: KI794_03085, serA (KI794_11060).
* O-Phospho-L-serine => L-Cysteine. O-Phospho-L-serine + Hydrogen sulfide <=> L-Cysteine + Orthophosphate (R07274, EC 2.5.1.47). Catalysed by cysteine synthase: cysK.
* (2R)-3-Sulfolactate <=> 3-Sulfopyruvate. (2R)-3-Sulfolactate + NAD+ <=> 3-Sulfopyruvate + NADH + H+ (R07136, EC 1.1.1.37). Catalysed by malate dehydrogenase: KI794_05740.

The pathway described above: Cysteine and methionine metabolism - Leucobacter aridicollis
KEGG pathway lari00270
Class: Metabolism > Amino acid metabolism

Modules complete in this genome
* Cysteine biosynthesis, serine => cysteine (M00021)
